# Protein biosynthesis > organelle machinery > plastidial ribosome > plastidial ribosome-associated proteins > ribosome biogenesis factor (CGL20)

Organism: Tarenaya hassleriana
Source: MapMan bin assignment (PLAZA 5.0)

Genes assigned to this bin (2):
- THA.LOC104808760
- THA.LOC104804586

Identifier: 17.7.2.3.5
Parent bin: Protein biosynthesis > organelle machinery > plastidial ribosome > plastidial ribosome-associated proteins
